Organism: Cellulomonas triticagri. Proteins placed by automatic annotation (unreviewed entries).

Sub-pathway: AMP from IMP
Step 1 of 2: adenylosuccinate synthase (EC 6.3.4.4). Genes: purA (EBM89_02110, A0A3M2JIZ6)
  IMP + L-aspartate + GTP = N(6)-(1,2-dicarboxyethyl)-AMP + GDP + phosphate + 2 H(+) [RHEA:15753]
Step 2 of 2: adenylosuccinate lyase (EC 4.3.2.2). Genes: EBM89_19525 (A0A3M2IN07)
  N(6)-(1,2-dicarboxyethyl)-AMP = fumarate + AMP [RHEA:16853]
  (2S)-2-[5-amino-1-(5-phospho-beta-D-ribosyl)imidazole-4-carboxamido]succinate = 5-amino-1-(5-phospho-beta-D-ribosyl)imidazole-4-carboxamide + fumarate [RHEA:23920]

Pathway: AMP biosynthesis via de novo pathway (purine metabolism) in Cellulomonas triticagri.
